Path2Models BMID000000142117: Thiamine metabolism
Organism: Plasmodium cynomolgi strain B
4 reactions and 4 genes.
The model assigns no subsystems; reactions are grouped by the KEGG pathway of their KEGG reaction, so a group may be only a fragment of its pathway. Arrows are two-way because the pipeline did not curate directions.

- L-cysteine zwitterion + [Enzyme]-cysteine ⇌ L-alanine zwitterion + [Enzyme]-S-sulfanylcysteine in the intracellular. L-cysteine:[ThiI] sulfurtransferase (EC 2.8.1.7), encoded by PCYB_022210.
- H(+) + ADP + 4-methyl-5-(2-phosphonatooxyethyl)thiazole(2-) ⇌ ATP + 5-(2-hydroxyethyl)-4-methylthiazole in the intracellular. ATP:4-methyl-5-(2-hydroxyethyl)-thiazole 2-phosphotransferase (EC 2.7.1.50), encoded by PCYB_146530.
- H(+) + 2-Methyl-4-amino-5-hydroxymethylpyrimidine diphosphate + 4-methyl-5-(2-phosphonatooxyethyl)thiazole(2-) ⇌ diphosphate(3-) + thiamine(1+) monophosphate(2-) in the intracellular. 2-methyl-4-amino-5-hydroxymethylpyrimidine-diphosphate:4-methyl-5-(2-phosphoethyl)-thiazole 2-methyl-4-aminopyridine-5-methenyltransferase (EC 2.5.1.3), encoded by PCYB_114310.
- H(+) + pyruvate + D-glyceraldehyde 3-phosphate ⇌ CO(2) + 1-deoxy-D-xylulose 5-phosphate(2-) in the intracellular. 1-Deoxy-D-xylulose-5-phosphate pyruvate-lyase (carboxylating) (EC 2.2.1.7), encoded by PCYB_122560.